Organism: Lutibacter profundi. Proteins placed by automatic annotation (unreviewed entries).

Sub-pathway: FMN from riboflavin (ATP route)
Step 1 of 1: riboflavin kinase (EC 2.7.1.26); FAD synthase (EC 2.7.7.2). Genes: Lupro_07650 (A0A0X8G6R7)
  riboflavin + ATP = FMN + ADP + H(+) [RHEA:14357]
  FMN + ATP + H(+) = FAD + diphosphate [RHEA:17237]

Pathway: FMN biosynthesis (cofactor biosynthesis) in Lutibacter profundi.
